Organism: Gemmatirosa kalamazoonensis. Proteins placed by automatic annotation (unreviewed entries).

Member: lipid IVA 3-deoxy-D-manno-octulosonic acid transferase (EC 2.4.99.12). Genes: J421_2641 (W0RL78)
  lipid IVA (E. coli) + CMP-3-deoxy-beta-D-manno-octulosonate = alpha-Kdo-(2->6)-lipid IVA (E. coli) + CMP + H(+) [RHEA:28066]

Pathway: LPS core biosynthesis (bacterial outer membrane biogenesis) in Gemmatirosa kalamazoonensis.
